# Integrated stress response (ISR) signaling pathway - Caldithrix abyssi
KEGG pathway caby04156
Organism: Caldithrix abyssi (Prokaryotes > Bacteria > Calditrichota > Caldithrix)
The steps and any description are KEGG's general ones. This genome's genes are matched to them by orthology.
Class: Cellular Processes > Cell growth and death

Genes
- dnaK (Cabys_1251): molecular chaperone DnaK [K04043]
- groL (Cabys_3364): groL chaperonin GroEL [K04077; EC 5.6.1.7]
- htpG (Cabys_3925): molecular chaperone HtpG [K04079]
